Organism: Cristinia sonorae. Proteins placed by automatic annotation (unreviewed entries).

Sub-pathway: S-methyl-5-thio-alpha-D-ribose 1-phosphate from S-methyl-5'-thioadenosine (phosphorylase route)
Step 1 of 1: S-methyl-5'-thioadenosine phosphorylase (EC 2.4.2.28). Genes: BXZ70DRAFT_1010756 (A0A8K0XMD0)
  S-methyl-5'-thioadenosine + phosphate = 5-(methylsulfanyl)-alpha-D-ribose 1-phosphate + adenine [RHEA:11852]

Sub-pathway: L-methionine from S-methyl-5-thio-alpha-D-ribose 1-phosphate
Step 1 of 6: S-methyl-5-thioribose-1-phosphate isomerase (EC 5.3.1.23). Genes: MRI1 (BXZ70DRAFT_948599, A0A8K0XMQ4)
  5-(methylsulfanyl)-alpha-D-ribose 1-phosphate = 5-(methylsulfanyl)-D-ribulose 1-phosphate [RHEA:19989]
Step 5 of 6: acireductone dioxygenase (Ni(2+)-requiring) (EC 1.13.11.53); acireductone dioxygenase (Fe(2+)-requiring) (EC 1.13.11.54). Genes: ADI1 (BXZ70DRAFT_1046909, A0A8K0XL49)
  1,2-dihydroxy-5-(methylsulfanyl)pent-1-en-3-one + O2 = 3-(methylsulfanyl)propanoate + CO + formate + 2 H(+) [RHEA:14161]
  1,2-dihydroxy-5-(methylsulfanyl)pent-1-en-3-one + O2 = 4-methylsulfanyl-2-oxobutanoate + formate + 2 H(+) [RHEA:24504]

Pathway: L-methionine biosynthesis via salvage pathway (amino-acid biosynthesis) in Cristinia sonorae.
